Organism: Setaria italica
Source: PlantRegMap
Method: promoter motif matches that lie in conserved elements or pass the FunTFBS conservation filter

Targets with a functional binding site (FunTFBS) (23):
Seita.8G154000 Seita.3G253800 Seita.5G121200 Seita.1G285400 Seita.4G119900 Seita.5G447800 Seita.9G094900 Seita.4G249700 Seita.4G279100 Seita.9G114500 Seita.1G022300 Seita.5G346300 Seita.5G298000 Seita.1G255900 Seita.2G038200 Seita.2G321000 Seita.3G104100 Seita.5G057900 Seita.6G118900 Seita.5G291900 Seita.2G362700 Seita.5G034000 Seita.7G287200

Targets with a motif in a conserved element (64):
Seita.5G159700, Seita.5G114300, Seita.7G281400, Seita.6G249900, Seita.4G253800, Seita.6G204700, Seita.9G208300, Seita.4G137400, Seita.5G257400, Seita.9G518600, Seita.6G227000, Seita.2G393400, Seita.7G192300, Seita.3G338100, Seita.2G308400, Seita.5G042000, Seita.3G162800, Seita.5G426500, Seita.4G241400, Seita.1G226000, Seita.9G114300, Seita.7G019500, Seita.7G184200, Seita.1G092500, Seita.2G194200,
Seita.9G101100, Seita.2G224000, Seita.1G296900, Seita.6G234500, Seita.4G132500, Seita.1G049900, Seita.4G065700, Seita.5G114200, Seita.6G236400, Seita.9G050100, Seita.7G114800, Seita.7G056900, Seita.9G550100, Seita.2G170700, Seita.7G231400, Seita.4G276800, Seita.J019900, Seita.3G374900, Seita.7G247700, Seita.9G535900, Seita.7G192400, Seita.3G083100, Seita.2G042200, Seita.1G193200, Seita.6G052500,
Seita.5G415800, Seita.9G450800, Seita.5G385800, Seita.9G578800, Seita.7G142700, Seita.9G191900, Seita.5G347200, Seita.1G034100, Seita.3G188800, Seita.2G342700, Seita.3G104400, Seita.5G029700, Seita.3G024900, Seita.3G055800

Regulon: Seita.9G301000 targets
